Organism: Coturnix japonica. Proteins placed by automatic annotation (unreviewed entries).

Sub-pathway: orotate from (S)-dihydroorotate (quinone route)
Step 1 of 1: dihydroorotate dehydrogenase (quinone) (EC 1.3.5.2). Genes: DHODH (A0A8C2SQF8)
  (S)-dihydroorotate + a quinone = orotate + a quinol [RHEA:30187]

Sub-pathway: UMP from orotate
Step 2 of 2: orotidine-5'-phosphate decarboxylase (EC 4.1.1.23); orotate phosphoribosyltransferase (EC 2.4.2.10). Genes: UMPS (A0A8C2YHK7)
  orotidine 5'-phosphate + H(+) = UMP + CO2 [RHEA:11596]
  orotidine 5'-phosphate + diphosphate = orotate + 5-phospho-alpha-D-ribose 1-diphosphate [RHEA:10380]

Pathway: UMP biosynthesis via de novo pathway (pyrimidine metabolism) in Coturnix japonica.
